KBase model GCF_000022045.1: Alanine, aspartate and glutamate metabolism
Organism: Cyanothece sp. PCC 7425
13 reactions and 29 genes.
The model file names no subsystems; reactions are grouped by the subsystem or pathway that their identifiers have in BiGG, VMH, KEGG or MetaCyc, so a group may be only a fragment of its pathway.

reaction | equation | compartment | EC | gene rule | PMID
rxn00262_c0: L-Aspartic acid:oxygen oxidoreductase (deaminating) | H2O + O2 + L-Aspartate => NH3 + H2O2 + Oxaloacetate | cytosol | 1.4.3.16, 1.4.3.2 | CYAN7425_RS10730 and CYAN7425_RS10735 | -
rxn00260_c0: L-Aspartate:2-oxoglutarate aminotransferase | 2-Oxoglutarate + L-Aspartate <=> L-Glutamate + Oxaloacetate | cytosol | 2.6.1.1 | CYAN7425_RS24035 and CYAN7425_RS18925 and CYAN7425_RS06800 and CYAN7425_RS16640 | -
rxn00555_c0: L-glutamine:D-fructose-6-phosphate isomerase (deaminating) | L-Glutamine + D-fructose-6-phosphate <=> L-Glutamate + D-Glucosamine phosphate | cytosol | 2.6.1.16 | CYAN7425_RS12010 and CYAN7425_RS11995 | -
rxn00503_c0: (S)-1-pyrroline-5-carboxylate:NAD+ oxidoreductase | 2 H2O + NAD + 1-Pyrroline-5-carboxylate <=> NADH + L-Glutamate + H+ | cytosol | 1.5.1.12 | CYAN7425_RS24120 and CYAN7425_RS24110 | -
rxn00187_c0: L-Glutamate:ammonia ligase (ADP-forming) | ATP + NH3 + L-Glutamate => ADP + Phosphate + L-Glutamine + H+ | cytosol | 6.3.1.2 | CYAN7425_RS18830 or (CYAN7425_RS00425 and CYAN7425_RS08115) or CYAN7425_RS00025 | -
rxn00416_c0: L-aspartate:L-glutamine amido-ligase (AMP-forming) | H2O + ATP + L-Aspartate + L-Glutamine => PPi + AMP + L-Glutamate + 2 H+ + L-Asparagine | cytosol | 6.3.5.4 | CYAN7425_RS23340 and CYAN7425_RS17980 and CYAN7425_RS13515 and CYAN7425_RS04060 | -
rxn00184_c0: L-Glutamate:NADP+ oxidoreductase (deaminating) | H2O + NADP + L-Glutamate <=> NADPH + NH3 + 2-Oxoglutarate + H+ | cytosol | 1.4.1.3, 1.4.1.4 | CYAN7425_RS23090 | -
rxn00085_c0: L-Glutamate:NADP+ oxidoreductase (transaminating) | NADP + 2 L-Glutamate <=> NADPH + 2-Oxoglutarate + L-Glutamine + H+ | cytosol | 1.4.1.13 | CYAN7425_RS21770 and CYAN7425_RS08550 | -
rxn00189_c0: L-Glutamine amidohydrolase | H2O + L-Glutamine => NH3 + L-Glutamate | cytosol | 3.5.1.2, 3.5.1.38, 6.3.5.4 | (CYAN7425_RS12795 and CYAN7425_RS02250 and CYAN7425_RS08750) or CYAN7425_RS10070 | -
rxn00508_c0: Succinate-semialdehyde:NAD+ oxidoreductase | H2O + NAD + 4-Oxobutanoate => NADH + Succinate + 2 H+ | cytosol | 1.2.1.16, 1.2.1.24 | CYAN7425_RS12370 | -
rxn00278_c0: L-Alanine:NAD+ oxidoreductase (deaminating) | H2O + NAD + L-Alanine <=> NADH + NH3 + Pyruvate + H+ | cytosol | 1.4.1.1 | CYAN7425_RS04800 | -
rxn01434_c0: L-Citrulline:L-aspartate ligase (AMP-forming) | ATP + L-Aspartate + Citrulline <=> PPi + AMP + 2 H+ + L-Argininosuccinate | cytosol | 6.3.4.5 | CYAN7425_RS08160 | -
rxn00802_c0: 2-(Nomega-L-arginino)succinate arginine-lyase (fumarate-forming) | L-Argininosuccinate <=> L-Arginine + Fumarate | cytosol | 4.3.2.1 | CYAN7425_RS12575 | -

Genes: CYAN7425_RS10730, CYAN7425_RS10735, CYAN7425_RS23340, CYAN7425_RS17980, CYAN7425_RS13515, CYAN7425_RS04060, CYAN7425_RS12575, CYAN7425_RS12010, CYAN7425_RS11995, CYAN7425_RS24120, CYAN7425_RS24110, CYAN7425_RS12370, CYAN7425_RS18830, CYAN7425_RS00425, CYAN7425_RS08115, CYAN7425_RS00025, CYAN7425_RS12795, CYAN7425_RS02250, CYAN7425_RS08750, CYAN7425_RS10070, CYAN7425_RS23090, CYAN7425_RS04800, CYAN7425_RS24035, CYAN7425_RS18925, CYAN7425_RS06800, CYAN7425_RS16640, CYAN7425_RS08160, CYAN7425_RS21770, CYAN7425_RS08550